# One carbon pool by folate - Agromyces intestinalis
KEGG pathway ail00670
Organism: Agromyces intestinalis (Prokaryotes > Bacteria > Actinomycetota > Agromyces)
Genes are placed on KEGG's reference pathway by orthology. The organism may not use every step.
Only part of this genome's gene assignments is listed here.
Class: Metabolism > Metabolism of cofactors and vitamins

Reactions
- Tetrahydrofolate <=> 5,10-Methylenetetrahydrofolate. 5,10-Methylenetetrahydrofolate + Glycine + H2O <=> Tetrahydrofolate + L-Serine (R00945, EC 2.1.2.1). Catalysed by glycine hydroxymethyltransferase: FLP10_13170.
- 5-Methyltetrahydrofolate <=> Tetrahydrofolate. 5-Methyltetrahydrofolate + L-Homocysteine <=> Tetrahydrofolate + L-Methionine (R00946, EC 2.1.1.13). Catalysed by 5-methyltetrahydrofolate--homocysteine methyltransferase: metH (FLP10_11645).
- Tetrahydrofolate <=> 5,10-Methylenetetrahydrofolate. [Protein]-S8-aminomethyldihydrolipoyllysine + Tetrahydrofolate <=> Dihydrolipoylprotein + 5,10-Methylenetetrahydrofolate + Ammonia (R04125, EC 2.1.2.10). Catalysed by glycine cleavage system T protein (aminomethyltransferase): gcvT (FLP10_14630).
- 5,10-Methenyltetrahydrofolate => Folinic acid. Folinic acid <=> 5,10-Methenyltetrahydrofolate + H2O (R02300, EC 2.1.2.10). Catalysed by glycine cleavage system T protein (aminomethyltransferase): gcvT.
- 10-Formyltetrahydrofolate => Tetrahydrofolate. 10-Formyltetrahydrofolate + H2O <=> Formate + Tetrahydrofolate (R00944, EC 3.5.1.10). Catalysed by formyltetrahydrofolate deformylase: purU (FLP10_13145).
- 10-Formyltetrahydrofolate <=> Tetrahydrofolate. 10-Formyltetrahydrofolate + 1-(5'-Phosphoribosyl)-5-amino-4-imidazolecarboxamide <=> Tetrahydrofolate + 1-(5'-Phosphoribosyl)-5-formamido-4-imidazolecarboxamide (R04560, EC 2.1.2.3). Catalysed by phosphoribosylaminoimidazolecarboxamide formyltransferase / IMP cyclohydrolase: purH (FLP10_13015).

Other genes on the map
- gcvP (FLP10_14640): glycine cleavage system P protein (glycine dehydrogenase) [K00281; EC 1.4.4.2]
- lpdA (FLP10_00380): dihydrolipoyl dehydrogenase [K00382; EC 1.8.1.4]
- lpdA (FLP10_10320): dihydrolipoyl dehydrogenase [K00382; EC 1.8.1.4]
- gcvH (FLP10_14635): glycine cleavage system H protein [K02437]

Modules complete in this genome
- Glycine cleavage system (M00621)
